Protein export - Riemerella anatipestifer ATCC 11845 = DSM 15868
KEGG pathway rai03060
Organism: Riemerella anatipestifer ATCC 11845 = DSM 15868 (Prokaryotes > Bacteria > Bacteroidota > Riemerella)
Projected from a reference pathway through KEGG orthologs, so not all of it need apply to this organism.
Class: Genetic Information Processing > Folding, sorting and degradation

Genes
  RA0C_1136: protein translocase subunit secy/sec61 alpha [K03076]
  RA0C_1794: preprotein translocase, sece subunit [K03073]
  RA0C_0571: protein translocase subunit secf, protein translocase subunit secd [K12257]
  RA0C_1710: protein translocase subunit yajc [K03210]
  RA0C_1016: protein translocase subunit yidc [K03217]
  RA0C_1619: protein translocase subunit seca [K03070; EC 7.4.2.8]
  RA0C_0483: signal recognition particle subunit ffh/srp54 (srp54) [K03106; EC 3.6.5.4]
  RA0C_1482: signal recognition particle-docking protein ftsy [K03110]
  RA0C_1731: twin-arginine translocation protein, tata/e family subunit [K03116]
  RA0C_1732: twin-arginine translocation protein, tata/e family subunit [K03116]
  RA0C_0329: signal peptidase i [K03100; EC 3.4.21.89]
  RA0C_1396: peptidase a8 signal peptidase ii [K03101; EC 3.4.23.36]
